A KEGG organism pathway
Organism: Shewanella rhizosphaerae (Prokaryotes > Bacteria > other Gammaproteobacteria > Shewanella)
Projected from a reference pathway through KEGG orthologs, so not all of it need apply to this organism.

[Reactions]
Malonyl-CoA + Acyl-carrier protein => Malonyl-[acyl-carrier protein]. Malonyl-CoA + Acyl-carrier protein <=> CoA + Malonyl-[acyl-carrier protein] (R01626, EC 2.3.1.39). Catalysed by [acyl-carrier-protein] S-malonyltransferase: fabD (K0I63_08205).
Apo-[acyl-carrier protein] => Acyl-carrier protein. CoA + Apo-[acyl-carrier protein] <=> Adenosine 3',5'-bisphosphate + Acyl-carrier protein (R01625, EC 2.7.8.7). Catalysed by holo-[acyl-carrier protein] synthase: acpS (K0I63_05355).

[Other genes on the map]
K0I63_06655: acyl carrier protein [K02078]
acpP (K0I63_08215): acyl carrier protein [K02078]
K0I63_18150: acyl carrier protein [K02078]
K0I63_18155: acyl carrier protein [K02078]

Name of this pathway: Mycolic acid biosynthesis - Shewanella rhizosphaerae
KEGG pathway srhs00074
Class: Metabolism > Lipid metabolism
